Nucleotide Metabolism in Robiginitalea myxolifaciens DSM 21019
Subsystem of EMBL GEMs Robiginitalea myxolifaciens DSM 21019, a genome-scale metabolic model of Robiginitalea myxolifaciens DSM 21019. It holds 3 reactions and 3 genes.
The model file names no subsystems; reactions are grouped by the subsystem or pathway that their identifiers have in BiGG, VMH, KEGG or MetaCyc, so a group may be only a fragment of its pathway.

- AMP + Inorganic triphosphate <-> ADP + Diphosphate in the cytosol. Adenylate kinase (Inorganic triphosphate) (EC 2.7.4.3), encoded by WP_092983245.1.
- ATP + Ammonium + UTP -> ADP + CTP + 2 H+ + Phosphate in the cytosol. CTP synthase  NH3 (EC 6.3.4.2), encoded by WP_092982688.1.
- H+ + H2O + 5-Methylcytosine <-> Ammonium + Thymine in the cytosol. 5-Methylcytosine aminohydrolase (EC 3.5.4.1), encoded by WP_092982069.1.